MapMan bin: Chromatin organisation > post-translational histone modification > histone deacetylation > HD1 histone deacetylase family > class-I histone deacetylase activities > SNL-HDA19 histone deacetylase complex > key scaffold component SNL
Species: Populus trichocarpa
Database: MapMan bin assignment (PLAZA 5.0)
Identifier: 12.3.2.1.1.2.2
Parent bin: Chromatin organisation > post-translational histone modification > histone deacetylation > HD1 histone deacetylase family > class-I histone deacetylase activities > SNL-HDA19 histone deacetylase complex

Genes assigned to this bin (3):
- LOC18095308 (paired amphipathic helix protein Sin3-like 2)
- LOC7460792 (paired amphipathic helix protein Sin3-like 4)
- LOC7469070 (paired amphipathic helix protein Sin3-like 4)
